Gut microbiome atlas model msp_0424: Primary bile acid biosynthesis
Organism: unclassified Christensenellaceae-Catabacteriaceae (metagenomic species pangenome msp_0424)
4 reactions.
The model file names no subsystems; reactions are grouped by the subsystem or pathway that their identifiers have in BiGG, VMH, KEGG or MetaCyc, so a group may be only a fragment of its pathway.

- H2O + Taurocholate ⇌ Taurine + Cholate in the cytosol. Taurocholate amidohydrolase (EC 3.5.1.24), no gene assigned.
- H2O + Taurochenodeoxycholate ⇌ Taurine + Chenodiol in the cytosol. chenodeoxycholoyltaurine amidohydrolase (EC 3.5.1.24, 3.5.1.74), no gene assigned.
- H2O + Glycochenodeoxycholate ⇌ Glycine + Chenodiol in the cytosol. Glycochenodeoxycholate amidohydrolase (EC 3.5.1.24), no gene assigned.
- H2O + Glycocholate ⇌ Glycine + Cholate in the cytosol. Glycocholate amidohydrolase (EC 3.5.1.24), no gene assigned.